Pathway: Biosynthesis of siderophore group nonribosomal peptides - Thermobifida halotolerans
KEGG pathway thao01053
Organism: Thermobifida halotolerans (Prokaryotes > Bacteria > Actinomycetota > Thermobifida)
Genes are placed on KEGG's reference pathway by orthology. The organism may not use every step.
Class: Metabolism > Metabolism of terpenoids and polyketides

Reactions:
* Chorismate <=> Isochorismate (R01717, EC 5.4.4.2). Catalysed by isochorismate synthase: NI17_005410, NI17_011450; menaquinone-specific isochorismate synthase: NI17_004805.
* Isochorismate => (2S,3S)-2,3-Dihydro-2,3-dihydroxybenzoate. Isochorismate + H2O <=> (2S,3S)-2,3-Dihydro-2,3-dihydroxybenzoate + Pyruvate (R03037, EC 3.3.2.1). Catalysed by bifunctional isochorismate lyase / aryl carrier protein: NI17_005415.
* (2S,3S)-2,3-Dihydro-2,3-dihydroxybenzoate => 2,3-Dihydroxybenzoate. (2S,3S)-2,3-Dihydro-2,3-dihydroxybenzoate + NAD+ <=> 2,3-Dihydroxybenzoate + NADH + H+ (R01505, EC 1.3.1.28). Catalysed by 2,3-dihydro-2,3-dihydroxybenzoate dehydrogenase: NI17_011455.
* 2,3-Dihydroxybenzoate => Enterochelin. 6 ATP + 3 2,3-Dihydroxybenzoate + 3 L-Serine <=> Enterochelin + 6 AMP + 6 Diphosphate (R07644, EC 6.3.2.14). Catalysed by bifunctional isochorismate lyase / aryl carrier protein: NI17_005415; 2,3-dihydroxybenzoate---[aryl-carrier protein] ligase: NI17_011445.

Other genes on the map:
* NI17_005435: amino acid adenylation domain-containing protein [K12240; EC 6.2.1.69]
* NI17_005445: Gfo/Idh/MocA family oxidoreductase [K12241]
